Methionine Metabolism in Milkweed yellows phytoplasma str MW1
Subsystem of EMBL GEMs Milkweed yellows phytoplasma str MW1, a genome-scale metabolic model of Milkweed yellows phytoplasma str MW1. It holds 4 reactions and 1 gene.
The model file names no subsystems; reactions are grouped by the subsystem or pathway that their identifiers have in BiGG, VMH, KEGG or MetaCyc, so a group may be only a fragment of its pathway.

1. Adenosylhomocysteinase, EC 3.3.1.1
   S-Adenosyl-L-homocysteine + H2O <-> Adenosine + L-Homocysteine  (cytosol)

2. Methionine synthase, EC 2.1.1.13
   5-Methyltetrahydrofolate + L-Homocysteine -> H+ + L-Methionine + 5,6,7,8-Tetrahydrofolate  (cytosol)

3. Methionine adenosyltransferase, EC 2.5.1.6
   ATP + H2O + L-Methionine -> S-Adenosyl-L-methionine + Phosphate + Diphosphate  (cytosol)
   Genes: WP_017192213.1

4. Cytosine 5 methyltransferase, EC 2.1.1.37
   S-Adenosyl-L-methionine + Cytosine <-> S-Adenosyl-L-homocysteine + H+ + 5-Methylcytosine  (cytosol)